Protein homeostasis > protein quality control > cytosolic  Hsp70 chaperone system > nucleotide exchange factor (BAG)
Erigeron canadensis, MapMan bin assignment (PLAZA 5.0)

Identifier: 19.1.5.4
Parent bin: Protein homeostasis > protein quality control > cytosolic  Hsp70 chaperone system

Genes assigned to this bin (6):
- ECA232G4110
- ECA233G0043
- ECA233G3727
- ECA238G0176
- ECA247G1777
- ECA247G1904
